Biotin biosynthesis in Methyloceanibacter superfactus

Class: Cofactor biosynthesis. Proteins placed by automatic annotation (unreviewed entries).

Sub-pathway: 7,8-diaminononanoate from 8-amino-7-oxononanoate (SAM route)
Step 1 of 1: adenosylmethionine--8-amino-7-oxononanoate transaminase (EC 2.6.1.62). Genes: bioA (AUC69_06590, A0A1E3W6Z3)
  (8S)-8-amino-7-oxononanoate + S-adenosyl-L-methionine = S-adenosyl-4-methylsulfanyl-2-oxobutanoate + (7R,8S)-7,8-diammoniononanoate [RHEA:16861]

Sub-pathway: biotin from 7,8-diaminononanoate
Step 2 of 2: biotin synthase (EC 2.8.1.6). Genes: bioB (AUC69_06610, A0A1E3W8W0)
  (4R,5S)-dethiobiotin + (sulfur carrier)-SH + 2 reduced [2Fe-2S]-[ferredoxin] + 2 S-adenosyl-L-methionine = (sulfur carrier)-H + biotin + 2 5'-deoxyadenosine + 2 L-methionine + 2 oxidized [2Fe-2S]-[ferredoxin] [RHEA:22060]
